Tartrate degradation in Insolitispirillum peregrinum

Class: Carbohydrate acid metabolism. Proteins placed by automatic annotation (unreviewed entries).

Sub-pathway: 2-hydroxy-3-oxosuccinate from L-tartrate
Step 1 of 1: tartrate dehydrogenase (EC 1.1.1.93); D-malate dehydrogenase (decarboxylating) (EC 1.1.1.83); tartrate decarboxylase (EC 4.1.1.73). Genes: SAMN05421779_104296 (A0A1N7MR69)
  (2R,3R)-tartrate + NAD(+) = 2-hydroxy-3-oxosuccinate + NADH + H(+) [RHEA:15209]
  tartrate + NAD(+) = 2-hydroxy-3-oxosuccinate + NADH + H(+) [RHEA:18853]
  (R)-malate + NAD(+) = pyruvate + CO2 + NADH [RHEA:18365]
  (2R,3S)-tartrate + NAD(+) = 2-hydroxy-3-oxosuccinate + NADH + H(+) [RHEA:16457]
  (2R,3R)-tartrate + H(+) = (R)-glycerate + CO2 [RHEA:13317]
